Organism: Sus scrofa

Receptors in cell-cell communication lists:
1. CADM1: listed by ConnectomeDB2025; inferred from the human pair; PMID 30131958
2. CADM2: listed by ConnectomeDB2025; inferred from the human pair; PMID 30131958
3. CADM3: listed by ConnectomeDB2025; inferred from the human pair; PMID 30131958
4. [this ligand]: listed by ConnectomeDB2025; inferred from the human pair; PMID 30131958

Ligand: CADM4